XMP biosynthesis via de novo pathway in Bordetella pertussis Tohama I

Class: Purine metabolism. Proteins placed by automatic annotation (unreviewed entries).

Sub-pathway: XMP from IMP
Step 1 of 1: IMP dehydrogenase (EC 1.1.1.205). Genes: guaB (BP2625, Q7VVM3)
  IMP + NAD(+) + H2O = XMP + NADH + H(+) [RHEA:11708]
